Reactions with no subsystem in Dechloromonas aromatica RCB
Subsystem of EMBL GEMs Dechloromonas aromatica RCB, a genome-scale metabolic model of Dechloromonas aromatica RCB. It holds 21 reactions and 17 genes.

1. Arsenate reductase (thioredoxin) (ASR2), EC 1.20.4.4
   Arsenate + Reduced thioredoxin → Arsenite + H2O + Oxidized thioredoxin  (cytosol)
   Genes: WP_011288369.1

2. CYSS2, EC 2.5.1.47
   O-Acetyl-L-serine + Thiosulfate → Acetate + S-Sulfo-L-cysteine  (cytosol)
   Genes: WP_011287048.1

3. 3 hydroxyacyl CoA dehydratase  3 hydroxydodecanoyl CoA (ECOAH5_2)
   (S)-3-Hydroxydodecanoyl-CoA ⇌ H2O + Trans Dodec 2 enoyl CoA  (cytosol)
   Genes: WP_011289733.1

4. Flavodoxin reductase (NADPH) (FLDR), EC 1.19.1.1, 1.19.1.
   H+ + NADPH + Flavodoxin (oxidized) - obsolete → NADP+ + Flavodoxin (reduced) - obsolete  (cytosol)
   Genes: WP_011287241.1 and WP_011288992.1

5. Glutaredoxin reductase (GRXR), EC 1.8.4.2
   Glutaredoxin (oxidized) + 2 Reduced glutathione → Glutaredoxin (reduced) + Oxidized glutathione  (cytosol)
   Genes: WP_011286378.1 or WP_011289408.1

6. Glutathione peroxidase (GTHPe_1)
   Oxidized glutathione + 2 H2O ⇌ 2 Reduced glutathione + Hydrogen peroxide  (extracellular space)
   Genes: WP_011286855.1

7. 3 hydroxyacyl CoA dehydrogenase  acetoacetyl CoA (HACD1_2)
   Acetoacetyl-CoA + H+ + NADH ⇌ NAD+ + S 3 Hydroxybutyryl CoA  (cytosol)
   Genes: WP_011287307.1

8. 3 hydroxyacyl CoA dehydratase  3 hydroxybutanoyl CoA (ECOAH1_2)
   S 3 Hydroxybutyryl CoA ⇌ Crotonoyl-CoA + H2O  (cytosol)
   Genes: WP_011289733.1

9. 3-ketoacyl-CoA thiolase (KAT2), EC 2.3.1.9
   3-Oxohexanoyl-CoA + CoA → Acetyl-CoA + Butanoyl-CoA  (cytosol)
   Genes: WP_011285867.1 or WP_011287303.1 or WP_011288087.1

10. Hydroxymethylglutaryl CoA synthase (ir) (HMGCOASi), EC 2.3.3.10
   Acetoacetyl-CoA + Acetyl-CoA + H2O → CoA + H+ + Hydroxymethylglutaryl CoA  (cytosol)

11. 3-ketoacyl-CoA thiolase (KAT3), EC 2.3.1.9
   3-Oxooctanoyl-CoA + CoA → Acetyl-CoA + Hexanoyl-CoA (n-C6:0CoA)  (cytosol)
   Genes: WP_011287303.1 or WP_011288087.1

12. 3-ketoacyl-CoA thiolase (KAT4), EC 2.3.1.9
   3-Oxodecanoyl-CoA + CoA → Acetyl-CoA + Octanoyl-CoA (n-C8:0CoA)  (cytosol)
   Genes: WP_011287303.1 or WP_011288087.1

13. 3-ketoacyl-CoA thiolase (KAT5), EC 2.3.1.9
   3-Oxododecanoyl-CoA + CoA → Acetyl-CoA + Decanoyl-CoA (n-C10:0CoA)  (cytosol)
   Genes: WP_011287303.1 or WP_011288087.1

14. 3-ketoacyl-CoA thiolase (KAT6), EC 2.3.1.9
   3-Oxotetradecanoyl-CoA + CoA → Acetyl-CoA + Dodecanoyl-CoA (n-C12:0CoA)  (cytosol)
   Genes: WP_011287303.1 or WP_011288087.1

15. 3-ketoacyl-CoA thiolase (KAT7), EC 2.3.1.9
   3-Oxohexadecanoyl-CoA + CoA → Acetyl-CoA + Tetradecanoyl-CoA (n-C14:0CoA)  (cytosol)
   Genes: WP_011287303.1 or WP_011288087.1

16. Nicotinate phosphoribosyltransferase (NCTPPRT)
   Nicotinate D-ribonucleotide + Diphosphate ⇌ H+ + Nicotinate + 5-Phospho-alpha-D-ribose 1-diphosphate  (cytosol)

17. OP4ENH3, EC 4.2.1.80
   H2O + 2-Oxopent-4-enoate → 4-Hydroxy-2-oxopentanoate  (cytosol)
   Genes: WP_011289510.1

18. HOPNTAL3, EC 4.1.3.39
   4-Hydroxy-2-oxopentanoate → Acetaldehyde + Pyruvate  (cytosol)
   Genes: WP_011288964.1

19. L-alanine dehydrogenase (ALAD_syn), EC 1.4.1.1
   H+ + NADH + Ammonium + Pyruvate → L-Alanine + H2O + NAD+  (cytosol)
   Genes: WP_011287887.1

20. Biomass reaction (Growth)
   0.000215957 10-Formyltetrahydrofolate + 0.497466 L-Alanine + 0.000215957 S-Adenosyl-L-methionine + 0.286451 L-Arginine + 0.233442 L-Asparagine + 0.233442 L-Aspartate + 52.4155 ATP + 0.00504062 Calcium + 0.00504062 Chloride + 0.000557809 CoA + 9.68419e-05 Co2+ + 0.129292 CTP + 0.000686609 Cu2+ + 0.0886878 L-Cysteine + 0.0253397 DATP + 0.0261638 DCTP + 0.0261638 DGTP + 0.0253397 DTTP + 0.000215957 FAD + 0.00650293 Fe2+ + 0.00756142 Fe3+ + 0.254849 L-Glutamine + 0.254849 L-Glutamate + 0.59329 Glycine + 0.208303 GTP + 47.0666 H2O + 0.0917461 L-Histidine + 0.281354 L-Isoleucine + 0.189029 Potassium + 0.436303 L-Leucine + 0.332324 L-Lysine + 0.148832 L-Methionine + 0.00840103 Magnesium + 0.000215957 5,10-Methylenetetrahydrofolate + 0.000669178 Mn2+ + 9.68419e-05 Menaquinol 8 + 0.00177318 NAD+ + 0.000432883 NADP+ + 0.179414 L-Phenylalanine + 0.214074 L-Proline + 0.000215957 Pyridoxal 5'-phosphate + 0.000215957 Riboflavin + 0.208977 L-Serine + 0.004201 Sulfate + 0.000215957 5,6,7,8-Tetrahydrofolate + 0.000215957 Thiamine diphosphate + 0.245675 L-Threonine + 0.0550478 L-Tryptophan + 0.133541 L-Tyrosine + 0.0968419 Undecaprenyl-diphospho-N-acetylmuramoyl-(N-acetylglucosamine)-L-ala-D-glu-meso-2,6-diaminopimeloyl-D-ala-D-ala + 0.139553 UTP + 0.409798 L-Valine + 0.000330231 Zinc → 52.2462 ADP + 52.2462 H+ + 52.242 Phosphate + 0.749462 Diphosphate  (cytosol)

21. Phosphoglycerate mutase (PGM_1), EC 5.4.2.12
   3-Phospho-D-glycerate ⇌ D-Glycerate 2-phosphate  (cytosol)
   Genes: WP_011286002.1 or WP_011286368.1